MapMan bin: Protein modification > phosphorylation > protein kinase (NAK)
Species: Asparagus officinalis
Database: MapMan bin assignment (PLAZA 5.0)
Identifier: 18.4.13
Parent bin: Protein modification > phosphorylation

Genes assigned to this bin (4):
evm.TU.AsparagusV1_05.2271.V1.1 evm.TU.AsparagusV1_05.3089.V1.1 evm.TU.AsparagusV1_05.1458.V1.1 evm.TU.AsparagusV1_05.902.V1.1
